Protein biosynthesis > organelle machinery > mitochondrial ribosome biogenesis > small ribosomal subunit proteome > component mS86
Glycine max, MapMan bin assignment (MapMan store resource 533)

Identifier: 17.6.1.3.35
Parent bin: Protein biosynthesis > organelle machinery > mitochondrial ribosome biogenesis > small ribosomal subunit proteome

Genes assigned to this bin (2):
- LOC100499760 (uncharacterized LOC100499760)
- LOC100527812 (uncharacterized LOC100527812)
